Tricarboxylic acid cycle in Prauserella shujinwangii

Class: Carbohydrate metabolism. Proteins placed by automatic annotation (unreviewed entries).

Sub-pathway: isocitrate from oxaloacetate
Step 1 of 2: citrate synthase (unknown stereospecificity) (EC 2.3.3.16); citrate (Si)-synthase (EC 2.3.3.1). Genes: B0I33_102313 (A0A2T0M0R5)
  oxaloacetate + acetyl-CoA + H2O = citrate + CoA + H(+) [RHEA:16845]
Step 2 of 2: aconitate hydratase (EC 4.2.1.3). Genes: B0I33_110216 (A0A2T0LPE2)
  citrate = D-threo-isocitrate [RHEA:10336]

Sub-pathway: succinyl-CoA from 2-oxoglutarate (dehydrogenase route)
Step 1 of 1: dihydrolipoyllysine-residue succinyltransferase (EC 2.3.1.61); oxoglutarate dehydrogenase (succinyl-transferring) (EC 1.2.4.2). Genes: B0I33_103125 (A0A2T0LYF9)
  N(6)-[(R)-dihydrolipoyl]-L-lysyl-[protein] + succinyl-CoA = N(6)-[(R)-S(8)-succinyldihydrolipoyl]-L-lysyl-[protein] + CoA [RHEA:15213]
  N(6)-[(R)-lipoyl]-L-lysyl-[protein] + 2-oxoglutarate + H(+) = N(6)-[(R)-S(8)-succinyldihydrolipoyl]-L-lysyl-[protein] + CO2 [RHEA:12188]

Sub-pathway: succinate from succinyl-CoA (ligase route)
Step 1 of 1: succinate--CoA ligase (ADP-forming) (EC 6.2.1.5). Genes: B0I33_1191 (A0A2T0LK32)
  succinate + ATP + CoA = succinyl-CoA + ADP + phosphate [RHEA:17661]

Sub-pathway: fumarate from succinate (eukaryal route)
Step 1 of 1: succinate dehydrogenase (EC 1.3.5.1). Genes: B0I33_11625 (A0A2T0LKA8)
  a quinone + succinate = fumarate + a quinol [RHEA:40523]

Sub-pathway: (S)-malate from fumarate
Step 1 of 1: fumarate hydratase (EC 4.2.1.2). Genes: fumC (B0I33_10318, A0A2T0LXY6)
  (S)-malate = fumarate + H2O [RHEA:12460]

Not placed at a step:
Other members. Genes: B0I33_104559 (A0A2T0LXI8), B0I33_102327 (A0A2T0M0U8)
